External stimuli response > pathogen > effector-triggered immunity (ETI) network > RIN4-RPM1 immune signalling > RPM1-interacting factor (RIN4)
Triticum turgidum, MapMan bin assignment (PLAZA 5.0)

Identifier: 26.9.2.2.2
Parent bin: External stimuli response > pathogen > effector-triggered immunity (ETI) network > RIN4-RPM1 immune signalling

Genes assigned to this bin (6):
TRITD2Av1G167000, TRITD2Bv1G139120, TRITD4Av1G213760, TRITD5Bv1G246310, TRITD7Av1G100730, TRITD7Bv1G073610
